Pathway: Ubiquinone and other terpenoid-quinone biosynthesis - Culicoides brevitarsis
KEGG pathway cbri00130
Organism: Culicoides brevitarsis (Eukaryotes > Animals > Insects > Diptera)
Genes are placed on KEGG's reference pathway by orthology. The organism may not use every step.
Class: Metabolism > Metabolism of cofactors and vitamins

## Ubiquinone biosynthesis, eukaryotes, 4-hydroxybenzoate + polyprenyl-PP => ubiquinone (module M00128, complete in this genome)
Step 1: 4-Hydroxybenzoate + all-trans-Polyprenyl diphosphate => 4-Hydroxy-3-polyprenylbenzoate. all-trans-Polyprenyl diphosphate + 4-Hydroxybenzoate <=> 4-Hydroxy-3-polyprenylbenzoate + Diphosphate (R05000, EC 2.5.1.39). Catalysed by 4-hydroxybenzoate polyprenyltransferase: Coq2 (134833262).
Step 2: 4-Hydroxy-3-polyprenylbenzoate => 3,4-Dihydroxy-5-polyprenylbenzoate. 4-Hydroxy-3-polyprenylbenzoate + 2 Reduced [2Fe-2S] ferredoxin + Oxygen + 2 H+ <=> 3,4-Dihydroxy-5-polyprenylbenzoate + 2 Oxidized [2Fe-2S] ferredoxin + H2O (R08770, EC 1.14.15.45). Catalysed by 4-hydroxy-3-polyprenylbenzoate 5-hydroxylase / 2-methoxy-6-polyprenylphenol 4-hydroxylase: Coq6 (134830616).
Step 3: 3,4-Dihydroxy-5-polyprenylbenzoate => 3-Methoxy-4-hydroxy-5-polyprenylbenzoate. 3,4-Dihydroxy-5-polyprenylbenzoate + S-Adenosyl-L-methionine <=> 3-Methoxy-4-hydroxy-5-polyprenylbenzoate + S-Adenosyl-L-homocysteine (R08771, EC 2.1.1.114). Catalysed by polyprenyldihydroxybenzoate methyltransferase / 3-demethylubiquinol 3-O-methyltransferase: Coq3 (134832068).
Step 4: 3-Methoxy-4-hydroxy-5-polyprenylbenzoate => 2-Polyprenyl-6-methoxyphenol. 3-Methoxy-4-hydroxy-5-polyprenylbenzoate <=> 2-Polyprenyl-6-methoxyphenol + CO2 (R08772, EC 4.1.1.130). Catalysed by 4-hydroxy-3-methoxy-5-polyprenylbenzoate decarboxylase: Coq4 (134832864).
Step 5: 2-Polyprenyl-6-methoxyphenol => 2-Methoxy-6-all-trans-polyprenyl-1,4-benzoquinol. 2-Polyprenyl-6-methoxyphenol + 2 Reduced [2Fe-2S] ferredoxin + Oxygen + 2 H+ <=> 2-Methoxy-6-all-trans-polyprenyl-1,4-benzoquinol + 2 Oxidized [2Fe-2S] ferredoxin + H2O (R13426, EC 1.14.15.46). Catalysed by 4-hydroxy-3-polyprenylbenzoate 5-hydroxylase / 2-methoxy-6-polyprenylphenol 4-hydroxylase: Coq6.
Step 6: 2-Methoxy-6-all-trans-polyprenyl-1,4-benzoquinol => 5-Methoxy-2-methyl-3-(all-trans-polyprenyl)benzene-1,4-diol. S-Adenosyl-L-methionine + 2-Methoxy-6-all-trans-polyprenyl-1,4-benzoquinol <=> S-Adenosyl-L-homocysteine + 5-Methoxy-2-methyl-3-(all-trans-polyprenyl)benzene-1,4-diol (R09737, EC 2.1.1.201). Catalysed by 2-methoxy-6-polyprenyl-1,4-benzoquinol methylase: Coq5 (134836956).
Step 7: 5-Methoxy-2-methyl-3-(all-trans-polyprenyl)benzene-1,4-diol <=> 2-Polyprenyl-3-methyl-6-methoxy-1,4-benzoquinone. Reaction R13456. No gene is listed for this step.
Step 8: 2-Polyprenyl-3-methyl-6-methoxy-1,4-benzoquinone => 2-Polyprenyl-3-methyl-5-hydroxy-6-methoxy-1,4-benzoquinone. 2-Polyprenyl-3-methyl-6-methoxy-1,4-benzoquinone + NADH + Oxygen <=> 2-Polyprenyl-3-methyl-5-hydroxy-6-methoxy-1,4-benzoquinone + NAD+ + H2O (R13408, EC 1.14.13.253). Catalysed by 3-demethoxyubiquinone 3-hydroxylase (NADH): Coq7 (134827519).
Step 9: 2-Polyprenyl-3-methyl-5-hydroxy-6-methoxy-1,4-benzoquinone <=> Ubiquinone. 2-Polyprenyl-3-methyl-5-hydroxy-6-methoxy-1,4-benzoquinone + S-Adenosyl-L-methionine <=> Ubiquinone + S-Adenosyl-L-homocysteine (R08781, EC 2.1.1.64). Catalysed by polyprenyldihydroxybenzoate methyltransferase / 3-demethylubiquinol 3-O-methyltransferase: Coq3.

## Further reactions
* Phylloquinol => Vitamin K1 epoxide. Gla protein + Vitamin K1 epoxide + H2O <=> Gla protein precursor + Phylloquinol + CO2 + Oxygen (R05144, EC 4.1.1.90). Catalysed by vitamin K-dependent gamma-carboxylase: 134831422.
* Vitamin K1 epoxide => Phylloquinone. Phylloquinone + Oxidized dithiothreitol + H2O <=> Vitamin K1 epoxide + Dithiothreitol (R03511, EC 1.17.4.4). Catalysed by vitamin-K-epoxide reductase (warfarin-sensitive): Vkor (134835385).
* Menaquinol => 2,3-Epoxymenaquinone. 2,3-Epoxymenaquinone + Gla protein + H2O <=> Menaquinol + Gla protein precursor + CO2 + Oxygen (R09991, EC 4.1.1.90). Catalysed by vitamin K-dependent gamma-carboxylase: 134831422.
* 2,3-Epoxymenaquinone => Menaquinone. 2,3-Epoxymenaquinone + Dithiothreitol <=> Menaquinone + Oxidized dithiothreitol + H2O (R09992, EC 1.17.4.4). Catalysed by vitamin-K-epoxide reductase (warfarin-sensitive): Vkor.
* L-Tyrosine => 3-(4-Hydroxyphenyl)pyruvate. L-Tyrosine + 2-Oxoglutarate <=> 3-(4-Hydroxyphenyl)pyruvate + L-Glutamate (R00734, EC 2.6.1.5). Catalysed by tyrosine aminotransferase: Tat (134834751).
* 3-(4-Hydroxyphenyl)pyruvate => Homogentisate. 3-(4-Hydroxyphenyl)pyruvate + Oxygen <=> Homogentisate + CO2 (R02521, EC 1.13.11.27). Catalysed by 4-hydroxyphenylpyruvate dioxygenase: 134826980.
* 4-Coumarate => p-Coumaroyl-CoA. ATP + 4-Coumarate + CoA <=> AMP + Diphosphate + p-Coumaroyl-CoA (R01616, EC 6.2.1.12). Catalysed by 4-coumarate--CoA ligase: pdgy (134829578), 134830832, 134831258, 134832449, 134832652, 134832653, 134832657, 134833496, 134833912, 134834392, 134835916, 134835917.
* 2-Hexaprenyl-3-methyl-5-hydroxy-6-methoxy-1,4-benzoquinone => Ubiquinone. 2-Hexaprenyl-3-methyl-5-hydroxy-6-methoxy-1,4-benzoquinone + S-Adenosyl-L-methionine <=> Ubiquinone-6 + S-Adenosyl-L-homocysteine (R02175, EC 2.1.1.64). Catalysed by polyprenyldihydroxybenzoate methyltransferase / 3-demethylubiquinol 3-O-methyltransferase: Coq3.
* S-Adenosyl-L-methionine + 3-Demethylubiquinone-9 <=> S-Adenosyl-L-homocysteine + Ubiquinone-9 (R07235, EC 2.1.1.64). Catalysed by polyprenyldihydroxybenzoate methyltransferase / 3-demethylubiquinol 3-O-methyltransferase: Coq3.
* 2-Polyprenyl-6-methoxyphenol + Oxygen <=> 2-Polyprenyl-6-methoxy-1,4-benzoquinone + H2O (R08773, EC 1.14.13.-). Catalysed by 4-hydroxy-3-polyprenylbenzoate 5-hydroxylase / 2-methoxy-6-polyprenylphenol 4-hydroxylase: Coq6.
* 2-Polyprenyl-6-methoxy-1,4-benzoquinone + S-Adenosyl-L-methionine <=> 2-Polyprenyl-3-methyl-6-methoxy-1,4-benzoquinone + S-Adenosyl-L-homocysteine (R08774). Catalysed by 2-methoxy-6-polyprenyl-1,4-benzoquinol methylase: Coq5.

## Other genes on the map
* 134835194

## Modules complete in this genome
* Ubiquinone biosynthesis, eukaryotes, 4-hydroxybenzoate + polyprenyl-PP => ubiquinone (M00128)
